A KEGG organism pathway
Organism: Flavobacterium bizetiae (Prokaryotes > Bacteria > Bacteroidota > Flavobacterium)
Genes are placed on KEGG's reference pathway by orthology. The organism may not use every step.

Reaction sequence 1
1. 5-Phospho-alpha-D-ribose 1-diphosphate <=> 1-(5-Phospho-D-ribosyl)-ATP. 1-(5-Phospho-D-ribosyl)-ATP + Diphosphate <=> ATP + 5-Phospho-alpha-D-ribose 1-diphosphate (R01071, EC 2.4.2.17). Catalysed by ATP phosphoribosyltransferase: hisG (L0669_16460).
2. 1-(5-Phospho-D-ribosyl)-ATP => Phosphoribosyl-AMP. 1-(5-Phospho-D-ribosyl)-ATP + H2O <=> Phosphoribosyl-AMP + Diphosphate (R04035, EC 3.6.1.31). Catalysed by phosphoribosyl-AMP cyclohydrolase / phosphoribosyl-ATP pyrophosphohydrolase: hisIE (L0669_16495).
3. Phosphoribosyl-AMP => 5-(5-Phospho-D-ribosylaminoformimino)-1-(5-phosphoribosyl)-imidazole-4-carboxamide. Phosphoribosyl-AMP + H2O <=> 5-(5-Phospho-D-ribosylaminoformimino)-1-(5-phosphoribosyl)-imidazole-4-carboxamide (R04037, EC 3.5.4.19). Catalysed by phosphoribosyl-AMP cyclohydrolase / phosphoribosyl-ATP pyrophosphohydrolase: hisIE.
4. 5-(5-Phospho-D-ribosylaminoformimino)-1-(5-phosphoribosyl)-imidazole-4-carboxamide <=> N-(5'-Phospho-D-1'-ribulosylformimino)-5-amino-1-(5''-phospho-D-ribosyl)-4-imidazolecarboxamide (R04640, EC 5.3.1.16). Catalysed by phosphoribosylformimino-5-aminoimidazole carboxamide ribotide isomerase: hisA (L0669_16485).
5. N-(5'-Phospho-D-1'-ribulosylformimino)-5-amino-1-(5''-phospho-D-ribosyl)-4-imidazolecarboxamide => D-erythro-1-(Imidazol-4-yl)glycerol 3-phosphate. N-(5'-Phospho-D-1'-ribulosylformimino)-5-amino-1-(5''-phospho-D-ribosyl)-4-imidazolecarboxamide + L-Glutamine <=> D-erythro-1-(Imidazol-4-yl)glycerol 3-phosphate + 1-(5'-Phosphoribosyl)-5-amino-4-imidazolecarboxamide + L-Glutamate (R04558, EC 4.3.2.10). Catalysed by imidazole glycerol-phosphate synthase subunit HisF: hisF (L0669_16490); imidazole glycerol-phosphate synthase subunit HisH: hisH (L0669_16480).
6. D-erythro-1-(Imidazol-4-yl)glycerol 3-phosphate => 3-(Imidazol-4-yl)-2-oxopropyl phosphate. D-erythro-1-(Imidazol-4-yl)glycerol 3-phosphate <=> 3-(Imidazol-4-yl)-2-oxopropyl phosphate + H2O (R03457, EC 4.2.1.19). Catalysed by imidazoleglycerol-phosphate dehydratase / histidinol-phosphatase: hisB (L0669_16475).
7. 3-(Imidazol-4-yl)-2-oxopropyl phosphate <=> L-Histidinol phosphate. L-Histidinol phosphate + 2-Oxoglutarate <=> 3-(Imidazol-4-yl)-2-oxopropyl phosphate + L-Glutamate (R03243, EC 2.6.1.9). Catalysed by histidinol-phosphate aminotransferase: hisC (L0669_16470).
8. L-Histidinol phosphate => L-Histidinol. L-Histidinol phosphate + H2O <=> L-Histidinol + Orthophosphate (R03013, EC 3.1.3.15). Catalysed by imidazoleglycerol-phosphate dehydratase / histidinol-phosphatase: hisB.
9. L-Histidinol => L-Histidinal. L-Histidinol + NAD+ <=> L-Histidinal + NADH + H+ (R03012, EC 1.1.1.23). Catalysed by histidinol dehydrogenase: hisD (L0669_16465).
10. L-Histidinal => L-Histidine. L-Histidinal + H2O + NAD+ <=> L-Histidine + NADH + H+ (R01163, EC 1.1.1.23). Catalysed by histidinol dehydrogenase: hisD.

Reaction sequence 2 (genes listed for only part of it)
1. L-Histidine => Urocanate. L-Histidine <=> Urocanate + Ammonia (R01168, EC 4.3.1.3). Catalysed by histidine ammonia-lyase: L0669_05645, hutH (L0669_13395).
2. Urocanate => 4-Imidazolone-5-propanoate. 4-Imidazolone-5-propanoate <=> Urocanate + H2O (R02914, EC 4.2.1.49). Catalysed by urocanate hydratase: L0669_10015.
3. 4-Imidazolone-5-propanoate => N-Formimino-L-glutamate. 4-Imidazolone-5-propanoate + H2O <=> N-Formimino-L-glutamate (R02288, EC 3.5.2.7). Catalysed by imidazolonepropionase: hutI (L0669_20380).
4. N-Formimino-L-glutamate => N-Formyl-L-glutamate. Reaction R02286. No gene is listed for this step.
5. N-Formyl-L-glutamate => L-Glutamate. Reaction R00525. No gene is listed for this step.
- Alternative to steps 4-5: N-Formimino-L-glutamate => L-Glutamate. N-Formimino-L-glutamate + H2O <=> L-Glutamate + Formamide (R02285, EC 3.5.3.8). Catalysed by formiminoglutamase: L0669_20390.

Further reactions
- Imidazole-4-acetaldehyde => Imidazole-4-acetate. Imidazole-4-acetaldehyde + NAD+ + H2O <=> Imidazole-4-acetate + NADH + H+ (R04065, EC 1.2.1.3). Catalysed by aldehyde dehydrogenase (NAD+): L0669_08445, L0669_21380.

The pathway described above: Histidine metabolism - Flavobacterium bizetiae
KEGG pathway fbi00340
Class: Metabolism > Amino acid metabolism

Modules complete in this genome
- Histidine biosynthesis, PRPP => histidine (M00026)
- Histidine degradation, histidine => N-formiminoglutamate => glutamate (M00045)
